Carnitine metabolism in Escherichia coli O83:H1 str. NRG 857C

Class: Amine and polyamine metabolism. Proteins placed by automatic annotation (unreviewed entries).

Member: crotonobetainyl-CoA hydratase (EC 4.2.1.149). Genes: caiD (NRG857_00190, A0A0H3ED28)
  (R)-carnitinyl-CoA = crotonobetainyl-CoA + H2O [RHEA:28338]
Member: L-carnitine CoA-transferase (EC 2.8.3.21). Genes: caiB (NRG857_00200, A0A0H3EEV9)
  4-(trimethylamino)butanoyl-CoA + (R)-carnitine = (R)-carnitinyl-CoA + 4-(trimethylamino)butanoate [RHEA:28418]
  crotonobetainyl-CoA + (R)-carnitine = crotonobetaine + (R)-carnitinyl-CoA [RHEA:28526]
Member. Genes: caiT (NRG857_00210, A0A0H3EFB2)
  4-(trimethylamino)butanoate(in) + (R)-carnitine(out) = 4-(trimethylamino)butanoate(out) + (R)-carnitine(in) [RHEA:29427]
Member: crotonobetainyl-CoA reductase (EC 1.3.8.13). Genes: caiA (NRG857_00205, A0A0H3EEV2)
  4-(trimethylamino)butanoyl-CoA + oxidized [electron-transfer flavoprotein] + H(+) = crotonobetainyl-CoA + reduced [electron-transfer flavoprotein] [RHEA:51584]
Member: carnitine--CoA ligase (EC 6.2.1.48). Genes: caiC (NRG857_00195, A0A0H3ECQ9)
  4-(trimethylamino)butanoate + ATP + CoA = 4-(trimethylamino)butanoyl-CoA + AMP + diphosphate [RHEA:55960]
  (R)-carnitine + ATP + CoA = (R)-carnitinyl-CoA + AMP + diphosphate [RHEA:28514]
  crotonobetaine + ATP + CoA = crotonobetainyl-CoA + AMP + diphosphate [RHEA:30079]
Other members. Genes: fixB (NRG857_00220, A0A0H3ECR1), fixA (NRG857_00215, A0A0H3ED34), caiE (NRG857_00185, A0A0H3EFA8)
